A KEGG organism pathway
Organism: Glutamicibacter halophytocola (Prokaryotes > Bacteria > Actinomycetota > Glutamicibacter)
Projected from a reference pathway through KEGG orthologs, so not all of it need apply to this organism.

[Reactions]
  O-Phospho-L-serine => N-[(2S)-2-Amino-2-carboxyethyl]-L-glutamate. O-Phospho-L-serine + L-Glutamate <=> N-[(2S)-2-Amino-2-carboxyethyl]-L-glutamate + Orthophosphate (R11705, EC 2.5.1.140). Catalysed by N-(2-amino-2-carboxyethyl)-L-glutamate synthase: AOZ07_16120.
  Cadaverine + FADH2 + Oxygen <=> N-Hydroxycadaverine + FAD + H2O (R13598, EC 1.14.13.-). Catalysed by putrescine/cadaverine/1,3-diaminopropane N-hydroxylase: AOZ07_05070.

[Other genes on the map]
  AOZ07_05075: pyridoxal-dependent decarboxylase [K28682; EC 4.1.1.18]

Name of this pathway: Biosynthesis of various siderophores - Glutamicibacter halophytocola
KEGG pathway gar00975
Class: Metabolism > Biosynthesis of other secondary metabolites
